Female Urogenital Diseases
Mus musculus, Rat Genome Database disease ontology annotations

Pathological processes of the female URINARY TRACT and the reproductive system (GENITALIA, FEMALE).

Identifier: DOID:9002739
Synonyms: Female Genitourinary Disease; Female Genitourinary Diseases; Female Urogenital Disease
Parent terms: is a Female Urogenital Diseases and Pregnancy Complications
Child terms with annotated genes: female reproductive system disease (13613)
Further genes annotated only to more specific terms: 13596
Evidence codes: ISO sequence orthology

Genes annotated directly (18):
- Amh (anti-Mullerian hormone): ISO from CTD PMID:16002989
- Trp63 (transformation related protein 63): ISO from CTD PMID:16002989
- Hoxa11 (homeobox A11): ISO from CTD PMID:16002989
- Wnt4 (WNT family member 4): ISO from CTD PMID:16002989
- Igf1 (insulin-like growth factor 1): ISO from CTD PMID:16002989
- Timp1 (tissue inhibitor of metalloproteinase 1): ISO from CTD PMID:16002989
- Pax2 (paired box 2): ISO from CTD PMID:16002989
- Wnt7a (WNT family member 7A): ISO from CTD PMID:16002989
- Emx2 (empty spiracles homeobox 2): ISO from CTD PMID:16002989
- Esr1 (estrogen receptor 1 (alpha)): ISO from CTD PMID:16002989
- Hoxa10 (homeobox A10): ISO from CTD PMID:16002989
- Amhr2 (anti-Mullerian hormone type 2 receptor): ISO from CTD PMID:16002989
- Lhx1 (LIM homeobox protein 1): ISO from CTD PMID:16002989
- Bmpr1a (bone morphogenetic protein receptor, type 1A): ISO from CTD PMID:16002989
- Wnt5a (WNT family member 5A): ISO from CTD PMID:16002989
- Msx2 (msh homeobox 2): ISO from CTD PMID:16513791
- Hoxa13 (homeobox A13): ISO from CTD PMID:16002989
- Lif (leukemia inhibitory factor): ISO from CTD PMID:16002989
